Organism: Triticum dicoccoides
Source: MapMan bin assignment (PLAZA 5.0)

Genes assigned to this bin (3):
- TRIDC3BG005910
- LOC119302866 (signal peptidase complex subunit 3B-like)
- LOC119311557 (signal peptidase complex subunit 3B-like)

MapMan bin: Protein modification > targeting peptide maturation > endomembrane system > SPC endoplasmic signal peptidase complex > component SPCs3
Identifier: 18.11.1.1.4
Parent bin: Protein modification > targeting peptide maturation > endomembrane system > SPC endoplasmic signal peptidase complex
